Flp/Tad pili in Roseovarius mucosus SMR3

Genome GCF_002080415.1 (Alphaproteobacteria); 10 of 12 orthologous groups present.

- CpaA, Flp/Tad pilus assembly peptidase CpaA/TadV (COG4960): ROSMUCSMR3_RS06815 (WP_081506844.1, 166 aa)
- CpaB, Flp/Tad pilus assembly protein CpaB/RcpC (COG3745): ROSMUCSMR3_RS06770 (WP_008279123.1, 289 aa)
- CpaC, Flp/Tad pilus assembly secretin CpaC/RcpA (COG4964): ROSMUCSMR3_RS06775 (WP_008279124.1, 472 aa)
- CpaE, Flp/Tad pilus assembly ATPase CpaE/TadZ, contains N-terminal REC/TadZ_N domain (COG4963): ROSMUCSMR3_RS06785 (WP_008279126.1, 416 aa)
- CpaF, Flp/Tad pilus assembly ATPase CpaF/TadA (COG4962): ROSMUCSMR3_RS06790 (WP_008279128.1, 481 aa), ROSMUCSMR3_RS20170 (WP_081508689.1, 328 aa)
- Flp, Flp/Tad pilus pilin protein Flp (COG3847): ROSMUCSMR3_RS06765 (WP_008279121.1, 67 aa)
- TadB, Flp/Tad pilus assembly platform protein TadB (COG4965): ROSMUCSMR3_RS06795 (WP_008279129.1, 322 aa)
- TadC, Flp/Tad pilus assembly platform protein TadC (COG2064): ROSMUCSMR3_RS06800 (WP_008279130.1, 326 aa)
- TadD, Flp/Tad pilus assembly pilotin TadD, contains TPR repeats (COG5010): ROSMUCSMR3_RS06805 (WP_008279131.1, 183 aa), ROSMUCSMR3_RS06810 (WP_081506843.1, 285 aa)
- TadE, Flp/Tad pilus assembly protein TadE/TadG (TadG includes C-terminal von Willebrand factor A (vWFA) domain) (COG4961): ROSMUCSMR3_RS04695 (WP_081506605.1, 599 aa), ROSMUCSMR3_RS04700 (WP_008280437.1, 178 aa), ROSMUCSMR3_RS04705 (WP_008280439.1, 195 aa)
Not found in this genome: RcpB (COG6008), TadF (COG6007)
